A KEGG organism pathway
Organism: Streptococcus canis (Prokaryotes > Bacteria > Bacilli > Streptococcus)
Projected from a reference pathway through KEGG orthologs, so not all of it need apply to this organism.

Genes:
polC_2 (NCTC12191_00871): DNA polymerase III subunit epsilon [K02342; EC 2.7.7.7]
dnaE (NCTC12191_01755): DNA polymerase III subunit alpha [K02337; EC 2.7.7.7]
polC_1 (NCTC12191_00298): DNA polymerase III [K03763; EC 2.7.7.7]
dnaX (NCTC12191_01325): DNA polymerase III subunits gamma and tau [K02343; EC 2.7.7.7]
holB (NCTC12191_00112): DNA polymerase III subunit delta [K02341; EC 2.7.7.7]
holA (NCTC12191_01292): DNA polymerase III subunit delta [K02340; EC 2.7.7.7]
dnaN (NCTC12191_00601): DNA polymerase III subunit beta [K02338; EC 2.7.7.7]
dnaC (NCTC12191_00639): replicative DNA helicase [K02314; EC 5.6.2.3]
dnaG_2 (NCTC12191_01891): DNA primase [K02316; EC 2.7.7.101]
ssb_1 (NCTC12191_00395): single-stranded DNA-binding protein [K03111]
ssb_2 (NCTC12191_00900): single strand binding protein [K03111]
rnhB (NCTC12191_01609): ribonuclease HII [K03470; EC 3.1.26.4]
rnhC (NCTC12191_00891): ribonuclease HIII [K03471; EC 3.1.26.4]
polA_1 (NCTC12191_00785): DNA polymerase I [K02335; EC 2.7.7.7]
ligA (NCTC12191_01924): DNA ligase [K01972; EC 6.5.1.2]

Name of this pathway: DNA replication - Streptococcus canis
KEGG pathway scai03030
Class: Genetic Information Processing > Replication and repair

A complex network of interacting proteins and enzymes is required for DNA replication. Generally, DNA replication follows a multistep enzymatic pathway. At the DNA replication fork, a DNA helicase (DnaB or MCM complex) precedes the DNA synthetic machinery and unwinds the duplex parental DNA in cooperation with the SSB or RPA. On the leading strand, replication occurs continuously in a 5 to 3 direction, whereas on the lagging strand, DNA replication occurs discontinuously by synthesis and joining of short Okazaki fragments. In prokaryotes, the leading strand replication apparatus consists of a DNA polymerase (pol III core), a sliding clamp (beta), and a clamp loader (gamma delta complex). The DNA primase (DnaG) is needed to form RNA primers. Normally, during replication of the lagging-strand DNA template, an RNA primer is removed either by an RNase H or by the 5 to 3 exonuclease activity of DNA pol I, and the DNA ligase joins the Okazaki fragments. In eukaryotes, three DNA polymerases (alpha, delta, and epsilon) have been identified. DNA primase forms a permanent complex with DNA polymerase alpha. PCNA and RFC function as a clamp and a clamp loader. FEN 1 and RNase H1 remove the RNA from the Okazaki fragments and DNA ligase I joins the DNA.
